Clade-specific metabolism > Brassicaceae > glucosinolate biosynthesis > benzenic and indolic core structure
Fragaria vesca, MapMan bin assignment (PLAZA 5.0)

Identifier: 30.1.1.6
Parent bin: Clade-specific metabolism > Brassicaceae > glucosinolate biosynthesis
Child terms with annotated genes: Clade-specific metabolism > Brassicaceae > glucosinolate biosynthesis > benzenic and indolic core structure > glutathione S-transferase (1)

Clade-specific metabolism > Brassicaceae > glucosinolate biosynthesis > benzenic and indolic core structure > glutathione S-transferase (1):
- FvH4_6g38760
